Pentose phosphate pathway in Musicola paradisiaca Ech703

Class: Carbohydrate degradation. Proteins placed by automatic annotation (unreviewed entries).

Sub-pathway: D-ribose 5-phosphate from D-ribulose 5-phosphate (non-oxidative stage)
Step 1 of 1: ribose-5-phosphate isomerase (EC 5.3.1.6). Genes: rpiA (Dd703_0560, C6C9C0)
  aldehydo-D-ribose 5-phosphate = D-ribulose 5-phosphate [RHEA:14657]

Sub-pathway: D-glyceraldehyde 3-phosphate and beta-D-fructose 6-phosphate from D-ribose 5-phosphate and D-xylulose 5-phosphate (non-oxidative stage)
Step 2 of 3: transaldolase (EC 2.2.1.2). Genes: tal (Dd703_2149, C6C742), tal (Dd703_0576, C6C9D6)
  D-sedoheptulose 7-phosphate + D-glyceraldehyde 3-phosphate = D-erythrose 4-phosphate + beta-D-fructose 6-phosphate [RHEA:17053]

Sub-pathway: D-ribulose 5-phosphate from D-glucose 6-phosphate (oxidative stage)
Step 1 of 3: glucose-6-phosphate dehydrogenase (NADP(+)) (EC 1.1.1.49); glucose-6-phosphate dehydrogenase [NAD(P)(+)] (EC 1.1.1.363). Genes: zwf (Dd703_2136, C6C729)
  D-glucose 6-phosphate + NADP(+) = 6-phospho-D-glucono-1,5-lactone + NADPH + H(+) [RHEA:15841]
Step 2 of 3: 6-phosphogluconolactonase (EC 3.1.1.31). Genes: pgl (Dd703_1181, C6CCU4)
  6-phospho-D-glucono-1,5-lactone + H2O = 6-phospho-D-gluconate + H(+) [RHEA:12556]
Step 3 of 3: phosphogluconate dehydrogenase (NADP(+)-dependent, decarboxylating) (EC 1.1.1.44). Genes: Dd703_1204 (C6CCW7)
  6-phospho-D-gluconate + NADP(+) = D-ribulose 5-phosphate + CO2 + NADPH [RHEA:10116]
